Carbohydrate-active enzymes of one genome, by CAZy family (locus or protein name [GenBank protein]).
Glycoside Hydrolases (GH) in 100 proteins; GlycosylTransferases (GT) in 23 proteins; Polysaccharide Lyases (PL) in 2 proteins; Carbohydrate Esterases (CE) in 7 proteins; Auxiliary Activitys (AA) in 1 proteins; Carbohydrate-Binding Modules (CBM) in 18 proteins

GH1 (20): PEZ80_02755 [WBY92649.1]; PEZ80_11455 [WBY91267.1]; PEZ80_00305 [WBY92169.1]; PEZ80_02565 [WBY92612.1]; PEZ80_13725 [WBY91704.1]; PEZ80_03980 [WBY92871.1]; PEZ80_13315 (LacG) [WBY91623.1]; PEZ80_05030 [WBY93073.1]; PEZ80_05845 [WBY93228.1]; PEZ80_00750 [WBY92256.1]; PEZ80_05960 [WBY93250.1]; PEZ80_06055 [WBY93269.1]; PEZ80_00730 [WBY92252.1]; PEZ80_00785 [WBY92263.1]; PEZ80_13125 [WBY91585.1]; PEZ80_04325 [WBY92937.1]; PEZ80_05400 [WBY93143.1]; PEZ80_06560 [WBY93367.1]; PEZ80_00335 [WBY92174.1]; PEZ80_03720 [WBY92822.1]
GH2 (2): PEZ80_13445 [WBY91649.1]; PEZ80_02770 [WBY92652.1]
GH3 (4): PEZ80_05255 [WBY93114.1]; PEZ80_02765 [WBY92651.1]; PEZ80_01630 [WBY92429.1]; PEZ80_09370 [WBY90883.1]
GH4 (4): PEZ80_02585 [WBY92616.1]; PEZ80_14145 [WBY91784.1]; PEZ80_06555 [WBY93366.1]; PEZ80_09330 [WBY90875.1]
GH13 (1): PEZ80_07280 [WBY93504.1]
GH20 (1): PEZ80_13745 [WBY91707.1]
GH23 (5): PEZ80_16060 [WBY93737.1]; PEZ80_09635 [WBY93667.1]; PEZ80_16680 [WBY93788.1]; PEZ80_11040 [WBY91203.1]; PEZ80_03445 [WBY92770.1]
GH25 (1): PEZ80_11645 [WBY91303.1]
GH27 (1): PEZ80_02160 [WBY92532.1]
GH28 (3): PEZ80_12660 (fragment) [WBY91495.1]; PEZ80_12665 [WBY91496.1]; PEZ80_09240 [WBY90857.1]
GH29 (1): PEZ80_13070 [WBY91574.1]
GH31 (2): PEZ80_02155 [WBY92531.1]; PEZ80_13110 (YicI) [WBY91582.1]
GH32 (2): PEZ80_15400 [WBY91999.1]; PEZ80_04755 [WBY93021.1]
GH35 (2): PEZ80_06665 [WBY93388.1]; PEZ80_01020 [WBY92308.1]
GH36 (2): PEZ80_04905 [WBY93050.1]; PEZ80_05430 [WBY93149.1]
GH38 (3): PEZ80_05020 [WBY93071.1]; PEZ80_03555 (MngB) [WBY92791.1]; PEZ80_04455 [WBY92962.1]
GH42 (4): PEZ80_05125 [WBY93089.1]; PEZ80_11150 [WBY91225.1]; PEZ80_04910 [WBY93051.1]; PEZ80_06660 [WBY93387.1]
GH43 (3): PEZ80_02130 [WBY92526.1]; PEZ80_02135 [WBY92527.1]; PEZ80_13440 [WBY91648.1]
GH43+CBM91 (4): PEZ80_13160 [WBY91592.1]; PEZ80_13105 [WBY91581.1]; PEZ80_15420 [WBY92003.1]; PEZ80_09220 [WBY90853.1]
GH51 (2): PEZ80_02290 [WBY92558.1]; PEZ80_02140 [WBY92528.1]
GH53+CBM61 (1): PEZ80_13300 [WBY91620.1]
GH65 (4): PEZ80_14170 [WBY91789.1]; PEZ80_13025 [WBY91565.1]; PEZ80_13045 [WBY91569.1]; PEZ80_00215 [WBY92151.1]
GH67 (1): PEZ80_15445 [WBY92008.1]
GH73 (2): PEZ80_01515 [WBY93629.1]; PEZ80_09095 [WBY90829.1]
GH73+CBM50 (2): PEZ80_05550 [WBY93173.1]; PEZ80_00425 [WBY92192.1]
GH73+CBM50+CBM50+CBM50+CBM50+CBM50 (1): PEZ80_14620 [WBY91874.1]
GH85+CBM32 (1): PEZ80_02185 [WBY92537.1]
GH88 (1): PEZ80_02335 [WBY92567.1]
GH92 (1): PEZ80_05005 [WBY93068.1]
GH94 (1): PEZ80_01635 [WBY92430.1]
GH105 (2): PEZ80_12705 [WBY91503.1]; PEZ80_09245 [WBY90858.1]
GH115 (1): PEZ80_07550 [WBY93558.1]
GH125 (1): PEZ80_05015 [WBY93070.1]
GH127 (1): PEZ80_02170 [WBY92534.1]
GH140 (1): PEZ80_00295 [WBY92167.1]
GH142 (1): PEZ80_12655 [WBY91494.1]
GH154 (3): PEZ80_01005 [WBY92306.1]; PEZ80_02305 [WBY92561.1]; PEZ80_02330 [WBY92566.1]
GH170 (4): PEZ80_05985 [WBY93255.1]; PEZ80_01795 [WBY92460.1]; PEZ80_10125 [WBY91028.1]; PEZ80_08230 [WBY90667.1]
GT2 (6): PEZ80_05620 [WBY93646.1]; PEZ80_00925 [WBY93628.1]; PEZ80_15115 [WBY91944.1]; PEZ80_02480 [WBY92596.1]; PEZ80_05635 [WBY93188.1]; PEZ80_10455 [WBY91089.1]
GT4 (5): PEZ80_06835 [WBY93420.1]; PEZ80_06830 [WBY93419.1]; PEZ80_05625 [WBY93186.1]; PEZ80_10500 [WBY91098.1]; PEZ80_10505 [WBY91099.1]
GT5 (1): PEZ80_10180 (GlgA) [WBY91038.1]
GT8 (1): PEZ80_14945 [WBY91910.1]
GT26 (1): PEZ80_10510 [WBY91100.1]
GT28 (1): PEZ80_11825 (MurG) [WBY91338.1]
GT32 (1): PEZ80_12490 [WBY91462.1]
GT35 (1): PEZ80_10175 [WBY91037.1]
GT51 (3): PEZ80_14575 [WBY91865.1]; PEZ80_06450 [WBY93345.1]; PEZ80_08090 [WBY90642.1]
GT119 (3): PEZ80_14060 [WBY91769.1]; PEZ80_07320 [WBY93512.1]; PEZ80_08485 [WBY90716.1]
PL26 (1): PEZ80_12635 [WBY91490.1]
PL33 (1): PEZ80_02315 [WBY92563.1]
CE4 (2): PEZ80_15855 [WBY92077.1]; PEZ80_05685 [WBY93196.1]
CE7 (1): PEZ80_01620 [WBY92427.1]
CE8 (1): PEZ80_09230 [WBY90855.1]
CE9 (1): PEZ80_09150 (NagA) [WBY90840.1]
CE12 (1): PEZ80_09290 [WBY90867.1]
CE12+GH42 (1): PEZ80_12615 [WBY91486.1]
AA10+CBM12 (1): PEZ80_15295 [WBY91979.1]
CBM34+GH13 (1): PEZ80_13400 [WBY91640.1]
CBM48+GH13 (2): PEZ80_00255 (PulA) [WBY92159.1]; PEZ80_10195 (GlgB) [WBY93673.1]
CBM50 (5): PEZ80_10960 [WBY91187.1]; PEZ80_03115 [WBY92711.1]; PEZ80_01440 [WBY92392.1]; PEZ80_13000 [WBY91561.1]; PEZ80_09590 [WBY90926.1]

Together, these records describe Enterococcus casseliflavus CQFYY22-063.